DTDP-L-rhamnose biosynthesis in Solilutibacter pythonis

Class: Carbohydrate biosynthesis. Proteins placed by automatic annotation (unreviewed entries).

Member: dTDP-4-dehydrorhamnose 3,5-epimerase (EC 5.1.3.13). Genes: rfbC (EBB59_05470, A0A3M2I500)
  dTDP-4-dehydro-6-deoxy-alpha-D-glucose = dTDP-4-dehydro-beta-L-rhamnose [RHEA:16969]
Member: dTDP-4-dehydrorhamnose reductase (EC 1.1.1.133). Genes: rfbD (EBB59_05465, A0A3M2HZL4)
  dTDP-beta-L-rhamnose + NADP(+) = dTDP-4-dehydro-beta-L-rhamnose + NADPH + H(+) [RHEA:21796]
